XMP biosynthesis via de novo pathway in Grimontia marina

Class: Purine metabolism. Proteins placed by automatic annotation (unreviewed entries).

Sub-pathway: XMP from IMP
Step 1 of 1: IMP dehydrogenase (EC 1.1.1.205). Genes: guaB (GMA8713_01891, A0A128F466)
  IMP + NAD(+) + H2O = XMP + NADH + H(+) [RHEA:11708]
